Pathway: Selenocompound metabolism - Anopheles marshallii
KEGG pathway amrs00450
Organism: Anopheles marshallii (Eukaryotes > Animals > Insects > Diptera)
The steps and any description are KEGG's general ones. This genome's genes are matched to them by orthology.
Only part of this genome's gene assignments is listed here.
Class: Metabolism > Metabolism of other amino acids

[Reactions]
* O-Phosphoseryl-tRNA(Sec) + Selenophosphoric acid => L-Selenocysteinyl-tRNA(Sec). O-Phosphoseryl-tRNA(Sec) + Selenophosphoric acid + H2O <=> L-Selenocysteinyl-tRNA(Sec) + 2 Orthophosphate (R08224, EC 2.9.1.2). Catalysed by O-phospho-L-seryl-tRNASec:L-selenocysteinyl-tRNA synthase: 128706825.
* Selenate => Adenylyl selenate. ATP + Selenate <=> Diphosphate + Adenylyl selenate (R04929, EC 2.7.7.4). Catalysed by 3'-phosphoadenosine 5'-phosphosulfate synthase: Papss (128715220).
* Se-Methyl-L-selenocysteine => Methaneselenol. Se-Methyl-L-selenocysteine + H2O <=> Pyruvate + Ammonia + Methaneselenol (R09366, EC 4.4.1.1, 4.4.1.13). Catalysed by kynurenine---oxoglutarate transaminase / cysteine-S-conjugate beta-lyase / glutamine---phenylpyruvate transaminase: Kyat (128718080); cystathionine gamma-lyase: Cth (128707581).
* Se-Methyl-L-selenocysteine => Methylselenopyruvate. Se-Methyl-L-selenocysteine + 4-Methylthio-2-oxobutanoic acid <=> Methylselenopyruvate + L-Methionine (R09373, EC 2.6.1.-). Catalysed by kynurenine---oxoglutarate transaminase / cysteine-S-conjugate beta-lyase / glutamine---phenylpyruvate transaminase: Kyat.
* L-Selenocystathionine => Selenohomocysteine. L-Selenocystathionine + H2O <=> Selenohomocysteine + Ammonia + Pyruvate (R04941, EC 4.4.1.13). Catalysed by kynurenine---oxoglutarate transaminase / cysteine-S-conjugate beta-lyase / glutamine---phenylpyruvate transaminase: Kyat.
* L-Selenomethionine => Methaneselenol. L-Selenomethionine + H2O <=> Methaneselenol + Ammonia + 2-Oxobutanoate (R04770, EC 4.4.1.1). Catalysed by cystathionine gamma-lyase: Cth.
* Selenite => Hydrogen selenide. Hydrogen selenide + 3 NADP+ + 3 H2O <=> Selenite + 3 NADPH + 5 H+ (R03596, EC 1.8.1.9). Catalysed by thioredoxin reductase (NADPH): Trxr1 (128713263).
* L-Seryl-tRNA(Sec) => O-Phosphoseryl-tRNA(Sec). L-Seryl-tRNA(Sec) + ATP <=> O-Phosphoseryl-tRNA(Sec) + ADP (R08223, EC 2.7.1.164). Catalysed by O-phosphoseryl-tRNA(Sec) kinase: Pstk (128714140).
* Methylselenic acid => Methaneselenol. 2 NADPH + 2 H+ + Methylselenic acid <=> 2 NADP+ + 2 H2O + Methaneselenol (R09372, EC 1.8.1.9). Catalysed by thioredoxin reductase (NADPH): Trxr1.
